L-proline degradation into L-glutamate in Serratia odorifera DSM 4582

Class: Amino-acid degradation. Proteins placed by automatic annotation (unreviewed entries).

Sub-pathway: L-glutamate from L-proline
Step 2 of 2: L-glutamate gamma-semialdehyde dehydrogenase (EC 1.2.1.88); proline dehydrogenase (EC 1.5.5.2). Genes: putA (HMPREF0758_3240, D4E4Z0)
  L-glutamate 5-semialdehyde + NAD(+) + H2O = L-glutamate + NADH + 2 H(+) [RHEA:30235]
  L-proline + a quinone = (S)-1-pyrroline-5-carboxylate + a quinol + H(+) [RHEA:23784]
